Organism: Solanum lycopersicum
Source: MapMan bin assignment (MapMan store resource 539)

Genes assigned to this bin (3):
- CAT2 (catalase 2)
- cat1 (catalase)
- LOC101259333 (catalase isozyme 3)

MapMan bin: Redox homeostasis > enzymatic reactive oxygen scavenging > catalase
Identifier: 10.2.2
Parent bin: Redox homeostasis > enzymatic reactive oxygen scavenging
